# LOC106304159 targets

Organism: Brassica oleracea
Source: PlantRegMap

Genes with the motif in their promoter (1214):
LOC106292335, LOC106292401, LOC106292437, LOC106292449, LOC106292484, LOC106292531, LOC106292544, LOC106292569, LOC106292599, LOC106292622, LOC106292640, LOC106292656, LOC106292666, LOC106292758, LOC106292806, LOC106292821, LOC106292842, LOC106292925, LOC106292953, LOC106293055, LOC106293114, LOC106293176, LOC106293194, LOC106293255, LOC106293294,
LOC106293346, LOC106293365, LOC106293404, LOC106293442, LOC106293449, LOC106293472, LOC106293492, LOC106293513, LOC106293544, LOC106293569, LOC106293597, LOC106293614, LOC106293644, LOC106293817, LOC106293820, LOC106293844, LOC106293884, LOC106293892, LOC106293898, LOC106293954, LOC106293977, LOC106294003, LOC106294007, LOC106294154, LOC106294172,
LOC106294175, LOC106294205, LOC106294245, LOC106294269, LOC106294353, LOC106294424, LOC106294457, LOC106294485, LOC106294508, LOC106294566, LOC106294597, LOC106294656, LOC106294715, LOC106294728, LOC106294846, LOC106294858, LOC106294926, LOC106294965, LOC106295042, LOC106295109, LOC106295261, LOC106295294, LOC106295343, LOC106295375, LOC106295394,
LOC106295396, LOC106295459, LOC106295483, LOC106295502, LOC106295538, LOC106295560, LOC106295678, LOC106295679, LOC106295713, LOC106295738, LOC106295743, LOC106295744, LOC106295763, LOC106295765, LOC106295846, LOC106295889, LOC106295924, LOC106295927, LOC106296022, LOC106296047, LOC106296053, LOC106296085, LOC106296089, LOC106296108, LOC106296126,
LOC106296235, LOC106296236, LOC106296265, LOC106296339, LOC106296377, LOC106296380, LOC106296385, LOC106296412, LOC106296448, LOC106296457, LOC106296536, LOC106296602, LOC106296616, LOC106296684, LOC106296700, LOC106296730, LOC106296749, LOC106296763, LOC106296771, LOC106296773, LOC106296781, LOC106296848, LOC106296866, LOC106296869, LOC106296914,
LOC106296964, LOC106297028, LOC106297030, LOC106297080, LOC106297173, LOC106297176, LOC106297331, LOC106297359, LOC106297490, LOC106297532, LOC106297655, LOC106297675, LOC106297676, LOC106297761, LOC106297762, LOC106297837, LOC106297901, LOC106297911, LOC106297960, LOC106298014, LOC106298042, LOC106298058, LOC106298126, LOC106298152, LOC106298180,
LOC106298181, LOC106298201, LOC106298231, LOC106298268, LOC106298292, LOC106298327, LOC106298402, LOC106298441, LOC106298590, LOC106298603, LOC106298651, LOC106298855, LOC106298901, LOC106298944, LOC106299089, LOC106299095, LOC106299101, LOC106299113, LOC106299240, LOC106299277, LOC106299280, LOC106299385, LOC106299529, LOC106299532, LOC106299562,
LOC106299601, LOC106299639, LOC106299725, LOC106299797, LOC106299803, LOC106299844, LOC106299949, LOC106299993, LOC106300043, LOC106300079, LOC106300091, LOC106300153, LOC106300186, LOC106300294, LOC106300400, LOC106300432, LOC106300449, LOC106300458, LOC106300460, LOC106300569, LOC106300598, LOC106300652, LOC106300671, LOC106300682, LOC106300702,
LOC106300736, LOC106300750, LOC106300774, LOC106300806, LOC106300872, LOC106300908, LOC106301038, LOC106301070, LOC106301085, LOC106301118, LOC106301145, LOC106301195, LOC106301206, LOC106301212, LOC106301223, LOC106301294, LOC106301336, LOC106301411, LOC106301453, LOC106301464, LOC106301468, LOC106301479, LOC106301481, LOC106301595, LOC106301596,
LOC106301685, LOC106301710, LOC106301736, LOC106302018, LOC106302058, LOC106302075, LOC106302104, LOC106302107, LOC106302116, LOC106302162, LOC106302192, LOC106302208, LOC106302259, LOC106302356, LOC106302474, LOC106302509, LOC106302623, LOC106302701, LOC106302735, LOC106302739, LOC106302794, LOC106302822, LOC106302836, LOC106302922, LOC106302971,
LOC106303054, LOC106303133, LOC106303167, LOC106303231, LOC106303260, LOC106303318, LOC106303368, LOC106303385, LOC106303421, LOC106303469, LOC106303498, LOC106303529, LOC106303553, LOC106303566, LOC106303568, LOC106303578, LOC106303648, LOC106303736, LOC106303754, LOC106303781, LOC106303795, LOC106303824, LOC106303874, LOC106303878, LOC106303966,
LOC106304035, LOC106304235, LOC106304276, LOC106304284, LOC106304291, LOC106304332, LOC106304377, LOC106304471, LOC106304634, LOC106304638, LOC106304844, LOC106304857, LOC106305076, LOC106305092, LOC106305099, LOC106305112, LOC106305116, LOC106305191, LOC106305308, LOC106305396, LOC106305424, LOC106305433, LOC106305439, LOC106305464, LOC106305485,
LOC106305498, LOC106305593, LOC106305636, LOC106305690, LOC106305718, LOC106305740, LOC106305825, LOC106305836, LOC106305886, LOC106305892, LOC106306006, LOC106306060, LOC106306227, LOC106306237, LOC106306238, LOC106306243, LOC106306345, LOC106306364, LOC106306367, LOC106306386, LOC106306388, LOC106306471, LOC106306503, LOC106306538, LOC106306549,
LOC106306591, LOC106306623, LOC106306637, LOC106306650, LOC106306656, LOC106306737, LOC106306783, LOC106306803, LOC106306808, LOC106306846, LOC106306913, LOC106306918, LOC106306931, LOC106306942, LOC106306944, LOC106306993, LOC106307061, LOC106307073, LOC106307135, LOC106307137, LOC106307151, LOC106307162, LOC106307219, LOC106307224, LOC106307244,
LOC106307252, LOC106307262, LOC106307311, LOC106307324, LOC106307340, LOC106307445, LOC106307448, LOC106307565, LOC106307570, LOC106307576, LOC106307579, LOC106307630, LOC106307643, LOC106307715, LOC106307741, LOC106307759, LOC106307776, LOC106307778, LOC106307781, LOC106307819, LOC106307830, LOC106307865, LOC106308020, LOC106308131, LOC106308139,
LOC106308194, LOC106308200, LOC106308206, LOC106308272, LOC106308310, LOC106308314, LOC106308315, LOC106308375, LOC106308396, LOC106308425, LOC106308539, LOC106308541, LOC106308545, LOC106308661, LOC106308672, LOC106308681, LOC106308720, LOC106308780, LOC106308841, LOC106308842, LOC106308868, LOC106308912, LOC106308929, LOC106308953, LOC106309024,
LOC106309126, LOC106309198, LOC106309266, LOC106309277, LOC106309375, LOC106309388, LOC106309463, LOC106309513, LOC106309518, LOC106309532, LOC106309567, LOC106309605, LOC106309624, LOC106309681, LOC106309688, LOC106309700, LOC106309711, LOC106309741, LOC106309917, LOC106309923, LOC106309960, LOC106309980, LOC106310015, LOC106310040, LOC106310072,
LOC106310135, LOC106310150, LOC106310237, LOC106310260, LOC106310329, LOC106310391, LOC106310563, LOC106310613, LOC106310619, LOC106310690, LOC106310790, LOC106310828, LOC106310830, LOC106310839, LOC106310856, LOC106310921, LOC106310937, LOC106310945, LOC106310952, LOC106310953, LOC106310969, LOC106310989, LOC106311020, LOC106311073, LOC106311081,
LOC106311124, LOC106311144, LOC106311155, LOC106311253, LOC106311322, LOC106311328, LOC106311341, LOC106311361, LOC106311364, LOC106311369, LOC106311455, LOC106311461, LOC106311519, LOC106311545, LOC106311555, LOC106311689, LOC106311693, LOC106311743, LOC106311746, LOC106311750, LOC106311766, LOC106311784, LOC106311804, LOC106311865, LOC106311946,
LOC106311967, LOC106312078, LOC106312081, LOC106312136, LOC106312228, LOC106312252, LOC106312272, LOC106312328, LOC106312392, LOC106312440, LOC106312488, LOC106312533, LOC106312536, LOC106312546, LOC106312640, LOC106312659, LOC106312660, LOC106312678, LOC106312747, LOC106312785, LOC106312795, LOC106312796, LOC106312799, LOC106312814, LOC106312865,
LOC106312921, LOC106312950, LOC106312982, LOC106313052, LOC106313124, LOC106313132, LOC106313140, LOC106313245, LOC106313280, LOC106313290, LOC106313316, LOC106313373, LOC106313395, LOC106313430, LOC106313432, LOC106313440, LOC106313455, LOC106313805, LOC106313988, LOC106314059, LOC106314125, LOC106314155, LOC106314237, LOC106314255, LOC106314285,
LOC106314286, LOC106314307, LOC106314317, LOC106314330, LOC106314387, LOC106314388, LOC106314478, LOC106314559, LOC106314579, LOC106314706, LOC106314762, LOC106314812, LOC106314837, LOC106314876, LOC106314949, LOC106314975, LOC106315061, LOC106315081, LOC106315129, LOC106315313, LOC106315318, LOC106315372, LOC106315373, LOC106315401, LOC106315468,
LOC106315474, LOC106315580, LOC106315639, LOC106315643, LOC106315758, LOC106315787, LOC106315809, LOC106315826, LOC106315876, LOC106316020, LOC106316057, LOC106316064, LOC106316078, LOC106316081, LOC106316184, LOC106316191, LOC106316227, LOC106316233, LOC106316248, LOC106316277, LOC106316331, LOC106316404, LOC106316407, LOC106316434, LOC106316453,
LOC106316545, LOC106316559, LOC106316720, LOC106316753, LOC106316779, LOC106316798, LOC106316826, LOC106316883, LOC106316894, LOC106316909, LOC106316943, LOC106316979, LOC106316992, LOC106317036, LOC106317037, LOC106317061, LOC106317167, LOC106317245, LOC106317356, LOC106317396, LOC106317448, LOC106317478, LOC106317487, LOC106317510, LOC106317559,
LOC106317621, LOC106317798, LOC106317877, LOC106317949, LOC106318025, LOC106318037, LOC106318150, LOC106318154, LOC106318179, LOC106318193, LOC106318199, LOC106318207, LOC106318320, LOC106318350, LOC106318419, LOC106318463, LOC106318513, LOC106318521, LOC106318525, LOC106318526, LOC106318530, LOC106318539, LOC106318624, LOC106318662, LOC106318666,
LOC106318810, LOC106318837, LOC106318842, LOC106318902, LOC106318922, LOC106318976, LOC106318989, LOC106319008, LOC106319018, LOC106319031, LOC106319040, LOC106319054, LOC106319088, LOC106319096, LOC106319191, LOC106319286, LOC106319389, LOC106319443, LOC106319499, LOC106319531, LOC106319614, LOC106319720, LOC106319737, LOC106319747, LOC106319780,
LOC106319838, LOC106319862, LOC106319932, LOC106319934, LOC106319936, LOC106320006, LOC106320078, LOC106320128, LOC106320181, LOC106320251, LOC106320384, LOC106320465, LOC106320475, LOC106320792, LOC106320798, LOC106320799, LOC106321004, LOC106321006, LOC106321067, LOC106321182, LOC106321197, LOC106321216, LOC106321279, LOC106321319, LOC106321346,
LOC106321358, LOC106321488, LOC106321546, LOC106321567, LOC106321630, LOC106321764, LOC106321827, LOC106321860, LOC106322364, LOC106322378, LOC106322498, LOC106322546, LOC106322576, LOC106322583, LOC106322601, LOC106322643, LOC106322651, LOC106322702, LOC106322718, LOC106322764, LOC106322782, LOC106322845, LOC106322879, LOC106322886, LOC106322914,
LOC106322942, LOC106323024, LOC106323109, LOC106323110, LOC106323125, LOC106323157, LOC106323163, LOC106323246, LOC106323259, LOC106323423, LOC106323437, LOC106323446, LOC106323529, LOC106323536, LOC106323658, LOC106323661, LOC106323674, LOC106323783, LOC106323821, LOC106323823, LOC106323829, LOC106323853, LOC106323888, LOC106323938, LOC106323970,
LOC106324034, LOC106324131, LOC106324228, LOC106324275, LOC106324330, LOC106324358, LOC106324397, LOC106324432, LOC106324435, LOC106324454, LOC106324477, LOC106324506, LOC106324552, LOC106324600, LOC106324606, LOC106324610, LOC106324635, LOC106324713, LOC106324735, LOC106324753, LOC106324771, LOC106324787, LOC106324790, LOC106324793, LOC106324933,
LOC106324956, LOC106324986, LOC106325003, LOC106325009, LOC106325095, LOC106325097, LOC106325443, LOC106325453, LOC106325462, LOC106325523, LOC106325549, LOC106325583, LOC106325591, LOC106325718, LOC106325742, LOC106325744, LOC106325747, LOC106325830, LOC106325851, LOC106325855, LOC106325906, LOC106325960, LOC106325965, LOC106326014, LOC106326052,
LOC106326058, LOC106326067, LOC106326149, LOC106326156, LOC106326216, LOC106326280, LOC106326342, LOC106326343, LOC106326429, LOC106326455, LOC106326579, LOC106326663, LOC106326691, LOC106326748, LOC106326757, LOC106326786, LOC106326795, LOC106326820, LOC106326930, LOC106326997, LOC106327014, LOC106327029, LOC106327103, LOC106327149, LOC106327191,
LOC106327259, LOC106327284, LOC106327290, LOC106327410, LOC106327411, LOC106327445, LOC106327495, LOC106327543, LOC106327561, LOC106327714, LOC106327737, LOC106327750, LOC106327783, LOC106327790, LOC106327810, LOC106327844, LOC106327856, LOC106327879, LOC106327896, LOC106328022, LOC106328121, LOC106328122, LOC106328184, LOC106328216, LOC106328299,
LOC106328320, LOC106328321, LOC106328375, LOC106328448, LOC106328484, LOC106328542, LOC106328559, LOC106328564, LOC106328649, LOC106328711, LOC106328735, LOC106328818, LOC106328845, LOC106328864, LOC106328920, LOC106329022, LOC106329065, LOC106329078, LOC106329092, LOC106329194, LOC106329203, LOC106329292, LOC106329345, LOC106329354, LOC106329417,
LOC106329570, LOC106329637, LOC106329710, LOC106329741, LOC106329750, LOC106329760, LOC106329779, LOC106329806, LOC106329836, LOC106329844, LOC106329953, LOC106329962, LOC106330006, LOC106330185, LOC106330213, LOC106330222, LOC106330292, LOC106330320, LOC106330366, LOC106330424, LOC106330471, LOC106330510, LOC106330753, LOC106330758, LOC106330806,
LOC106330821, LOC106330851, LOC106330871, LOC106330898, LOC106330956, LOC106330966, LOC106330981, LOC106331042, LOC106331044, LOC106331058, LOC106331064, LOC106331121, LOC106331139, LOC106331177, LOC106331258, LOC106331271, LOC106331340, LOC106331391, LOC106331421, LOC106331464, LOC106331511, LOC106331665, LOC106331777, LOC106331840, LOC106331920,
LOC106331994, LOC106332006, LOC106332075, LOC106332094, LOC106332097, LOC106332109, LOC106332113, LOC106332115, LOC106332163, LOC106332208, LOC106332236, LOC106332245, LOC106332261, LOC106332353, LOC106332435, LOC106332485, LOC106332607, LOC106332608, LOC106332662, LOC106332689, LOC106332711, LOC106332720, LOC106332723, LOC106332760, LOC106332861,
LOC106332864, LOC106332897, LOC106332899, LOC106332943, LOC106332950, LOC106332974, LOC106333001, LOC106333019, LOC106333088, LOC106333260, LOC106333299, LOC106333407, LOC106333426, LOC106333448, LOC106333486, LOC106333525, LOC106333553, LOC106333648, LOC106333693, LOC106333708, LOC106333735, LOC106333793, LOC106333887, LOC106333911, LOC106334012,
LOC106334050, LOC106334118, LOC106334198, LOC106334214, LOC106334215, LOC106334317, LOC106334325, LOC106334465, LOC106334536, LOC106334538, LOC106334605, LOC106334666, LOC106334744, LOC106334876, LOC106334891, LOC106334969, LOC106334994, LOC106334997, LOC106335044, LOC106335072, LOC106335289, LOC106335317, LOC106335324, LOC106335326, LOC106335407,
LOC106335416, LOC106335465, LOC106335494, LOC106335543, LOC106335621, LOC106335641, LOC106335671, LOC106335690, LOC106335802, LOC106335882, LOC106335937, LOC106335972, LOC106335985, LOC106336006, LOC106336008, LOC106336023, LOC106336085, LOC106336092, LOC106336106, LOC106336107, LOC106336158, LOC106336206, LOC106336262, LOC106336297, LOC106336319,
LOC106336429, LOC106336468, LOC106336478, LOC106336529, LOC106336540, LOC106336562, LOC106336565, LOC106336587, LOC106336593, LOC106336632, LOC106336740, LOC106336900, LOC106337037, LOC106337042, LOC106337118, LOC106337127, LOC106337157, LOC106337161, LOC106337166, LOC106337203, LOC106337248, LOC106337338, LOC106337354, LOC106337391, LOC106337398,
LOC106337402, LOC106337454, LOC106337484, LOC106337561, LOC106337570, LOC106337587, LOC106337609, LOC106337618, LOC106337620, LOC106337648, LOC106337657, LOC106337665, LOC106337675, LOC106337676, LOC106337783, LOC106337798, LOC106337807, LOC106337826, LOC106337862, LOC106337923, LOC106338251, LOC106338339, LOC106338370, LOC106338387, LOC106338421,
LOC106338527, LOC106338565, LOC106338569, LOC106338596, LOC106338621, LOC106338629, LOC106338663, LOC106338704, LOC106338833, LOC106338835, LOC106338951, LOC106338971, LOC106339016, LOC106339023, LOC106339034, LOC106339100, LOC106339182, LOC106339249, LOC106339284, LOC106339285, LOC106339394, LOC106339501, LOC106339532, LOC106339552, LOC106339574,
LOC106339606, LOC106339617, LOC106339644, LOC106339761, LOC106339763, LOC106339799, LOC106339809, LOC106339847, LOC106339885, LOC106339915, LOC106339982, LOC106340004, LOC106340025, LOC106340054, LOC106340089, LOC106340113, LOC106340116, LOC106340142, LOC106340151, LOC106340173, LOC106340221, LOC106340226, LOC106340274, LOC106340281, LOC106340338,
LOC106340344, LOC106340386, LOC106340455, LOC106340501, LOC106340503, LOC106340560, LOC106340599, LOC106340618, LOC106340710, LOC106340724, LOC106340818, LOC106340881, LOC106340892, LOC106341084, LOC106341295, LOC106341381, LOC106341405, LOC106341449, LOC106341463, LOC106341540, LOC106341629, LOC106341639, LOC106341714, LOC106341747, LOC106341774,
LOC106341775, LOC106341818, LOC106341890, LOC106341906, LOC106341910, LOC106341943, LOC106341949, LOC106341982, LOC106341990, LOC106342010, LOC106342026, LOC106342032, LOC106342039, LOC106342167, LOC106342188, LOC106342307, LOC106342325, LOC106342377, LOC106342391, LOC106342414, LOC106342442, LOC106342451, LOC106342474, LOC106342504, LOC106342516,
LOC106342588, LOC106342634, LOC106342639, LOC106342651, LOC106342748, LOC106342758, LOC106342759, LOC106342808, LOC106342880, LOC106342886, LOC106342968, LOC106342981, LOC106343022, LOC106343064, LOC106343128, LOC106343196, LOC106343280, LOC106343283, LOC106343324, LOC106343371, LOC106343387, LOC106343462, LOC106343473, LOC106343503, LOC106343536,
LOC106343572, LOC106343612, LOC106343626, LOC106343653, LOC106343681, LOC106343729, LOC106343766, LOC106343792, LOC106343812, LOC106343901, LOC106343994, LOC106344016, LOC106344046, LOC106344053, LOC106344067, LOC106344135, LOC106344250, LOC106344288, LOC106344347, LOC106344520, LOC106344598, LOC106344658, LOC106344738, LOC106344790, LOC106344811,
LOC106344875, LOC106345065, nad4, orf113a, TRNAC-GCA, TRNAF-GAA, TRNAI-AAU, TRNAK-UUU, TRNAM-CAU, TRNAN-GUU, TRNAP-UGG, TRNAR-CCU, TRNAS-GCU, TRNAT-UGU
